Glycolate biosynthesis in Vibrio nigripulchritudo

Class: Organic acid metabolism. Proteins placed by automatic annotation (unreviewed entries).

Sub-pathway: glycolate from 2-phosphoglycolate
Step 1 of 1: phosphoglycolate phosphatase (EC 3.1.3.18). Genes: gph (VIBNI_A3575, U4KFK4)
  2-phosphoglycolate + H2O = glycolate + phosphate [RHEA:14369]
